# Virion - Human immunodeficiency virus - Equus asinus (ass)
KEGG pathway eai03260
Organism: Equus asinus (ass) (Eukaryotes > Animals > Mammals > Perissodactyla)
Projected from a reference pathway through KEGG orthologs, so not all of it need apply to this organism.
Class: Genetic Information Processing > Information processing in viruses

## Genes
CCR5 (106838387): C-C chemokine receptor type 5 [K04180]
CXCR4 (106836546): C-X-C chemokine receptor type 4 isoform X1 [K04189]
CD4 (106847327): T-cell surface glycoprotein CD4 isoform X2 [K06454]
LOC106844506 (106844506): CD209 antigen-like protein E [K06563]
CD209 (106844507): CD209 antigen isoform X1 [K06563]
